# Histidine metabolism - Amedibacterium intestinale JCM 30884
KEGG pathway aarg00340
Organism: Amedibacterium intestinale JCM 30884 (Prokaryotes > Bacteria > other Bacillota > Amedibacterium)
Genes are placed on KEGG's reference pathway by orthology. The organism may not use every step.
Class: Metabolism > Amino acid metabolism

## Reactions
3-(Imidazol-4-yl)-2-oxopropyl phosphate <=> L-Histidinol phosphate. L-Histidinol phosphate + 2-Oxoglutarate <=> 3-(Imidazol-4-yl)-2-oxopropyl phosphate + L-Glutamate (R03243, EC 2.6.1.9). Catalysed by histidinol-phosphate aminotransferase: Aargi30884_17360.
L-Histidinol phosphate => L-Histidinol. L-Histidinol phosphate + H2O <=> L-Histidinol + Orthophosphate (R03013, EC 3.1.3.15). Catalysed by histidinol-phosphatase (PHP family): Aargi30884_02820, Aargi30884_15090, Aargi30884_22090.
Imidazole-4-acetaldehyde => Imidazole-4-acetate. Imidazole-4-acetaldehyde + NAD+ + H2O <=> Imidazole-4-acetate + NADH + H+ (R04065, EC 1.2.1.3). Catalysed by aldehyde dehydrogenase (NAD+): Aargi30884_10040.
